Organism: Actinomadura rubteroloni. Proteins placed by automatic annotation (unreviewed entries).

Member: phosphatidylglycerol--prolipoprotein diacylglyceryl transferase (EC 2.5.1.145). Genes: lgt (BTM25_25710, A0A2P4UFT7)
  L-cysteinyl-[prolipoprotein] + a 1,2-diacyl-sn-glycero-3-phospho-(1'-sn-glycerol) = an S-1,2-diacyl-sn-glyceryl-L-cysteinyl-[prolipoprotein] + sn-glycerol 1-phosphate + H(+) [RHEA:56712]

Pathway: lipoprotein biosynthesis (diacylglyceryl transfer) (protein modification) in Actinomadura rubteroloni.
